Lipid metabolism > glycerolipid biosynthesis > phosphatidylserine > base-exchange pathway
Calamus simplicifolius, MapMan bin assignment (PLAZA 5.0)

Identifier: 5.2.6.1
Parent bin: Lipid metabolism > glycerolipid biosynthesis > phosphatidylserine
Child terms with annotated genes: Lipid metabolism > glycerolipid biosynthesis > phosphatidylserine > base-exchange pathway > base-exchange-type phosphatidylserine synthase (4)

Lipid metabolism > glycerolipid biosynthesis > phosphatidylserine > base-exchange pathway > base-exchange-type phosphatidylserine synthase (4):
CALSI_Maker00015813, CALSI_Maker00048856, CALSI_Maker00049494, CALSI_Maker00048858
